L-valine degradation in Sinorhizobium sojae CCBAU 05684

Class: Amino-acid degradation. Proteins placed by automatic annotation (unreviewed entries).

Member: 3-hydroxyisobutyrate dehydrogenase (EC 1.1.1.31). Genes: SJ05684_b43990 (A0A249PHJ1)
  3-hydroxy-2-methylpropanoate + NAD(+) = 2-methyl-3-oxopropanoate + NADH + H(+) [RHEA:17681]
